Organism: Serratia ficaria. Proteins placed by automatic annotation (unreviewed entries).

Sub-pathway: phenylpyruvate from prephenate
Step 1 of 1: prephenate dehydratase (EC 4.2.1.51); chorismate mutase (EC 5.4.99.5). Genes: pheA (SAMEA4384070_00904, A0A240B1Q5)
  prephenate + H(+) = 3-phenylpyruvate + CO2 + H2O [RHEA:21648]
  chorismate = prephenate [RHEA:13897]

Not placed at a step:
Other members. Genes: SAMEA4384070_02300 (A0A240BZC2)

Pathway: L-phenylalanine biosynthesis (amino-acid biosynthesis) in Serratia ficaria.
